Organism: Plautia stali symbiont, genome GCA_000180175.2 (Gammaproteobacteria); 9 of 9 orthologous groups of one pathway present.

- NadB, Aspartate oxidase (COG0029; EC 1.4.3.16): E05_27340 (BAN97500.1, 542 aa)
- NadA, Quinolinate synthase (COG0379; EC 2.5.1.72): E05_08390 (BAN95605.1, 363 aa)
- NadC, Nicotinate-nucleotide pyrophosphorylase (COG0157; EC 2.4.2.19): E05_02270 (BAN94993.1, 298 aa)
- PncB, Nicotinate phosphoribosyltransferase (COG1488; EC 6.3.4.21): E05_10820 (BAN95848.1, 406 aa)
- NadD, Nicotinate mononucleotide adenylyltransferase (COG1057; EC 2.7.7.18): E05_07630 (BAN95529.1, 237 aa)
- NadE, NAD+ synthase (COG0171; EC 6.3.1.5): E05_12150 (BAN95981.1, 275 aa)
- NadR, Nicotinamide mononucleotide adenylyltransferase (COG1056; EC 2.7.7.1): E05_33930 (BAN98159.1, 408 aa)
- PncC, Nicotinamide mononucleotide deamidase (COG1546; EC 3.5.1.42): E05_32720 (BAN98038.1, 164 aa)
- NadR3, Ribosylnicotinamide kinase (COG3172; EC 2.7.1.22): E05_33930 (BAN98159.1, 408 aa)

Pathway or system: NAD biosynthesis.
